KBase model GCF_000019485.1: Reactions with no subsystem (part 1 of 2)
Organism: Picosynechococcus sp. PCC 7002
198 reactions and 172 genes.

reaction | equation | compartment | EC | gene rule | PMID
FACOAL160(ISO) | ATP + CoA + fa6 => PPi + AMP + fa6coa | cytosol | 6.2.1.3 | SYNPCC7002_RS09885 and SYNPCC7002_RS09875 and SYNPCC7002_RS03380 and SYNPCC7002_RS05850 | -
isohexadecanoyl-1-acylglycerol-3-phosphate O-acyltransferase | fa6coa + 1-isohexadecanoyl-sn-glycerol 3-phosphate => CoA + H+ + 1,2-diisohexadecanoyl-sn-glycerol 3-phosphate | cytosol | 2.3.1.51 | SYNPCC7002_RS11875 | -
isohexadecanoyl-phosphatidate cytidylyltransferase | CTP + 1,2-diisohexadecanoyl-sn-glycerol 3-phosphate <=> PPi + H+ + CDP-1,2-diisohexadecanoylglycerol | cytosol | 2.7.7.41 | SYNPCC7002_RS12300 | -
isohexadecanoyl-CDPdiacylglycerol:sn-glycerol-3-phosphate 3-phosphatidyltransferase | Glycerol-3-phosphate + CDP-1,2-diisohexadecanoylglycerol <=> CMP + Diisohexadecanoylphosphatidylglycerophosphate | cytosol | 2.7.8.5 | SYNPCC7002_RS04380 | -
isohexadecanoyl-Diacylglycerol kinase | ATP + 1,2-Diisohexadecanoyl-sn-glycerol <=> ADP + 1,2-diisohexadecanoyl-sn-glycerol 3-phosphate | cytosol | 2.7.1.107 | SYNPCC7002_RS08830 | -
isohexadecanoyl-glycerol-3-phosphate O-acyltransferase | Glycerol-3-phosphate + fa6coa => CoA + 1-isohexadecanoyl-sn-glycerol 3-phosphate | cytosol | 2.3.1.15 | SYNPCC7002_RS05035 and SYNPCC7002_RS02615 | -
14-methyl-pentadecanoyl-ACP:[acyl-carrier-protein] transferase | CoA + 2 H+ + 14-methyl-pentadecanoyl-ACP <=> fa6coa + ACP | cytosol | 2.3.1.0 | SYNPCC7002_RS12690 | -
[Acyl-carrier-protein] acetyltransferase | CoA + Myristoyl-ACP <=> Myristoyl-CoA + ACP | cytosol | - | SYNPCC7002_RS12690 | -
myristoyl-glycerol-3-phosphate O-acyltransferase | Glycerol-3-phosphate + Myristoyl-CoA => CoA + 1-tetradecanoyl-sn-glycerol 3-phosphate | cytosol | 2.3.1.15 | SYNPCC7002_RS05035 and SYNPCC7002_RS02615 | -
myristoyl-1-acylglycerol-3-phosphate O-acyltransferase | H+ + Myristoyl-CoA + 1-tetradecanoyl-sn-glycerol 3-phosphate => CoA + 1,2-ditetradecanoyl-sn-glycerol 3-phosphate | cytosol | 2.3.1.51 | SYNPCC7002_RS11875 | -
stearyl-ACP:[acyl-carrier-protein] transferase | CoA + H+ + Octodecanoyl-ACP <=> strcoa + ACP | cytosol | 2.3.1.3 | SYNPCC7002_RS12690 | -
stearoyl-1-acylglycerol-3-phosphate O-acyltransferase | H+ + strcoa + 1-octadecanoyl-sn-glycerol 3-phosphate => CoA + 1,2-dioctadecanoyl-sn-glycerol 3-phosphate | cytosol | 2.3.1.51 | SYNPCC7002_RS11875 | -
13-methyl-tetra-decanoyl-ACP:[acyl-carrier-protein] transferase | CoA + 2 H+ + 13-methyl-tetra-decanoyl-ACP <=> fa3coa + ACP | cytosol | 2.3.1.0 | SYNPCC7002_RS12690 | -
isopentadecanoyl-glycerol-3-phosphate O-acyltransferase | Glycerol-3-phosphate + fa3coa => CoA + 1-isopentadecanoyl-sn-glycerol 3-phosphate | cytosol | 2.3.1.15 | SYNPCC7002_RS05035 and SYNPCC7002_RS02615 | -
isopentadecanoyl-1-acylglycerol-3-phosphate O-acyltransferase | fa3coa + 1-isopentadecanoyl-sn-glycerol 3-phosphate => CoA + H+ + 1,2-diisopentadecanoyl-sn-glycerol 3-phosphate | cytosol | 2.3.1.51 | SYNPCC7002_RS11875 | -
isopentadecanoyl-Diacylglycerol kinase | ATP + 1,2-Diisopentadecanoyl-sn-glycerol <=> ADP + 1,2-diisopentadecanoyl-sn-glycerol 3-phosphate | cytosol | 2.7.1.107 | SYNPCC7002_RS08830 | -
isopentadecanoyl-phosphatidate cytidylyltransferase | CTP + 1,2-diisopentadecanoyl-sn-glycerol 3-phosphate <=> PPi + H+ + CDP-1,2-diisopentadecanoylglycerol | cytosol | 2.7.7.41 | SYNPCC7002_RS12300 | -
isopentadecanoyl-CDPdiacylglycerol:sn-glycerol-3-phosphate 3-phosphatidyltransferase | Glycerol-3-phosphate + CDP-1,2-diisopentadecanoylglycerol <=> CMP + Diisopentadecanoylphosphatidylglycerophosphate | cytosol | 2.7.8.5 | SYNPCC7002_RS04380 | -
2-methylbutanoyl-CoA:[acyl-carrier-protein] transferase | 2-Methylbutyryl-CoA + ACP <=> CoA + H+ + 2-methylbutyryl-ACP | cytosol | 2.3.1.0 | SYNPCC7002_RS12690 | -
4-methyl-3-oxo-hexanoyl-ACP:malonyl-[acyl-carrier-protein] C-acyltransferase (decarboxylating) | Malonyl-acyl-carrierprotein- + 2-methylbutyryl-ACP => CO2 + ACP + 4-methyl-3-oxo-hexanoyl-ACP | cytosol | 2.3.1.0 | SYNPCC7002_RS05100 and SYNPCC7002_RS02610 and SYNPCC7002_RS05000 | -
2-methylpropionyl-CoA:[acyl-carrier-protein] transferase | Isobutyryl-CoA + ACP <=> CoA + H+ + isobutyryl-ACP | cytosol | 2.3.1.0 | SYNPCC7002_RS12690 | -
2-methylpropionyl-ACP:malonyl-[acyl-carrier-protein] C-acyltransferase (decarboxylating) | Malonyl-acyl-carrierprotein- + isobutyryl-ACP => CO2 + ACP + 4-methyl-3-oxo-pentanoyl-ACP | cytosol | 2.3.1.0 | SYNPCC7002_RS05100 and SYNPCC7002_RS02610 and SYNPCC7002_RS05000 | -
14-methyl-hexa-decanoyl-ACP:[acyl-carrier-protein] transferase | CoA + 2 H+ + 14-methyl-hexa-decanoyl-ACP <=> fa12coa + ACP | cytosol | 2.3.1.0 | SYNPCC7002_RS12690 | -
anteisoheptadecanoyl-1-acylglycerol-3-phosphate O-acyltransferase | fa12coa + 1-anteisoheptadecanoyl-sn-glycerol 3-phosphate => CoA + H+ + 1,2-dianteisoheptadecanoyl-sn-glycerol 3-phosphate | cytosol | 2.3.1.51 | SYNPCC7002_RS11875 | -
anteisoheptadecanoyl-Diacylglycerol kinase | ATP + 1,2-Dianteisoheptadecanoyl-sn-glycerol <=> ADP + 1,2-dianteisoheptadecanoyl-sn-glycerol 3-phosphate | cytosol | 2.7.1.107 | SYNPCC7002_RS08830 | -
anteisoheptadecanoyl-phosphatidate cytidylyltransferase | CTP + 1,2-dianteisoheptadecanoyl-sn-glycerol 3-phosphate <=> PPi + H+ + CDP-1,2-dianteisoheptadecanoylglycerol | cytosol | 2.7.7.41 | SYNPCC7002_RS12300 | -
anteisoheptadecanoyl-CDPdiacylglycerol:sn-glycerol-3-phosphate 3-phosphatidyltransferase | Glycerol-3-phosphate + CDP-1,2-dianteisoheptadecanoylglycerol <=> CMP + Dianteisoheptadecanoylphosphatidylglycerophosphate | cytosol | 2.7.8.5 | SYNPCC7002_RS04380 | -
anteisoheptadecanoyl-Phosphatidylglycerophosphate phosphohydrolase | H2O + Dianteisoheptadecanoylphosphatidylglycerophosphate => Phosphate + H+ + Dianteisoheptadecanoylphosphatidylglycerol | cytosol | 3.1.3.27 | - | -
anteisoheptadecanoyl-cardiolipin synthase | 2 Dianteisoheptadecanoylphosphatidylglycerol => Glycerol + Anteisoheptadecanoylcardiolipin (B. subtilis) | cytosol | - | - | -
GramNegativeBiomass auto biomass | 35.5403 H2O + 40.1102 ATP + 0.00309647 NAD + 0.00309647 NADP + 0.00309647 CoA + 0.00309647 FAD + 0.00309647 Pyridoxal phosphate + 0.00309647 S-Adenosyl-L-methionine + 0.219088 L-Glutamate + 0.00309647 Heme + 0.00309647 Mn2+ + 0.50987 Glycine + 0.00309647 Zn2+ + 0.427934 L-Alanine + 0.135407 GTP + 0.285438 L-Lysine + 0.200831 L-Aspartate + 0.00309647 GSH + 0.00309647 Sulfate + 0.246697 L-Arginine + 0.0841036 CTP + 0.219088 L-Glutamine + 0.179456 L-Serine + 0.00309647 TPP + 0.00309647 Cu2+ + 0.127801 L-Methionine + 0.0908319 UTP + 0.00309647 Ca2+ + 0.0472019 L-Tryptophan + 0.154519 L-Phenylalanine + 0.120677 L-Tyrosine + 0.0761465 L-Cysteine + 0.00309647 Tetrahydrofolate + 0.00309647 Cl- + 0.375389 L-Leucine + 0.0162771 dATP + 0.00309647 Putrescine + 0.0792636 L-Histidine + 0.184355 L-Proline + 0.200831 L-Asparagine + 0.00309647 Co2+ + 0.352233 L-Valine + 0.211073 L-Threonine + 0.00309647 Calomide + 0.00309647 10-Formyltetrahydrofolate + 0.00309647 K+ + 0.00309647 Riboflavin + 0.0157645 dGTP + 0.00309647 Mg + 0.00309647 Spermidine + 0.241799 L-Isoleucine + 0.00309647 5-Methyltetrahydrofolate + 0.0157645 dCTP + 0.0162771 TTP + 0.00309647 Siroheme + 0.0250106 Bactoprenyl diphosphate + 0.00309647 Fe2+ + 0.00309647 fe3 + 0.00309647 ACP + 0.00309647 2-Demethylmenaquinone 8 + 0.0250106 core oligosaccharide lipid A + 0.00309647 Menaquinone 8 + 0.010648 phosphatidylethanolamine dioctadecanoyl + 0.010648 Phosphatidylglycerol dioctadecanoyl + 0.00309647 Ubiquinone-8 + 0.0250106 Peptidoglycan polymer (n subunits) + 0.010648 Diisoheptadecanoylphosphatidylethanolamine + 0.010648 Dianteisoheptadecanoylphosphatidylethanolamine + 0.010648 Diisoheptadecanoylphosphatidylglycerol + 0.010648 Dianteisoheptadecanoylphosphatidylglycerol + 0.010648 Stearoylcardiolipin (B. subtilis) + 0.010648 Isoheptadecanoylcardiolipin (B. subtilis) + 0.010648 Anteisoheptadecanoylcardiolipin (B. subtilis) + Protein biosynthesis + DNA replication + RNA transcription => 40 ADP + 39.9969 Phosphate + 0.484601 PPi + 40 H+ + 0.00309647 Dimethylbenzimidazole + 0.00309647 Cobinamide + Biomass + 0.00309647 apo-ACP + 0.0250106 Peptidoglycan polymer (n-1 subunits) | cytosol | - | - | -
Teichoic acid (glucose substituted) export | Prenol-45n teichoic acid-glucose substituted + Peptidoglycan polymer (n-1 subunits) <=> H+ + Undecaprenylphosphate + glycerol teichoic acid (n=45), linked, glucose substituted | cytosol | 3.6.3.40 | SYNPCC7002_RS02070 | -
Teichoic acid (unsubstituted) export | Prenol-45n teichoic acid + Peptidoglycan polymer (n-1 subunits) <=> H+ + Undecaprenylphosphate + glycerol teichoic acid (n=45), linked, unsubstituted | cytosol | 3.6.3.40 | SYNPCC7002_RS02070 | -
Teichoic acid (D-alanine substituted) export | Prenol-45n teichoic acid-alanine substituted + Peptidoglycan polymer (n-1 subunits) <=> H+ + Undecaprenylphosphate + glycerol teichoic acid (n=45), linked, D-ala substituted | cytosol | 3.6.3.40 | SYNPCC7002_RS02070 | -
Peptidoglycan subunit synthesis | Undecaprenyl-diphospho-N-acetylmuramoyl--N-acetylglucosamine-L-ala-D-glu-meso-2-6-diaminopimeloyl-D-ala-D-ala + Peptidoglycan polymer (n-1 subunits) <=> Bactoprenyl diphosphate + Peptidoglycan polymer (n subunits) | cytosol | - | SYNPCC7002_RS09640 and SYNPCC7002_RS00685 and SYNPCC7002_RS01670 and SYNPCC7002_RS01845 | -
anteisoheptadecanoyl-CDPdiacylglycerol-serine O-phosphatidyltransferase | L-Serine + CDP-1,2-dianteisoheptadecanoylglycerol => CMP + 2 H+ + Dianteisoheptadecanoylphosphatidylserine | cytosol | 2.7.8.8 | - | -
anteisoheptadecanoyl-phosphatidylserine decarboxylase | 2 H+ + Dianteisoheptadecanoylphosphatidylserine => CO2 + Dianteisoheptadecanoylphosphatidylethanolamine | cytosol | 4.1.1.65 | - | -
anteisoheptadecanoyl-glycerol-3-phosphate O-acyltransferase | Glycerol-3-phosphate + fa12coa => CoA + 1-anteisoheptadecanoyl-sn-glycerol 3-phosphate | cytosol | 2.3.1.15 | SYNPCC7002_RS05035 and SYNPCC7002_RS02615 | -
12-methyl-tetra-decanoyl-ACP:[acyl-carrier-protein] transferase | CoA + 2 H+ + 12-methyl-tetra-decanoyl-ACP <=> fa4coa + ACP | cytosol | 2.3.1.0 | SYNPCC7002_RS12690 | -
anteisopentadecanoyl-glycerol-3-phosphate O-acyltransferase | Glycerol-3-phosphate + fa4coa => CoA + 1-anteisopentadecanoyl-sn-glycerol 3-phosphate | cytosol | 2.3.1.15 | SYNPCC7002_RS05035 and SYNPCC7002_RS02615 | -
anteisopentadecanoyl-1-acylglycerol-3-phosphate O-acyltransferase | fa4coa + 1-anteisopentadecanoyl-sn-glycerol 3-phosphate => CoA + H+ + 1,2-dianteisopentadecanoyl-sn-glycerol 3-phosphate | cytosol | 2.3.1.51 | SYNPCC7002_RS11875 | -
anteisopentadecanoyl-phosphatidate cytidylyltransferase | CTP + 1,2-dianteisopentadecanoyl-sn-glycerol 3-phosphate <=> PPi + H+ + CDP-1,2-dianteisopentadecanoylglycerol | cytosol | 2.7.7.41 | SYNPCC7002_RS12300 | -
anteisopentadecanoyl-CDPdiacylglycerol:sn-glycerol-3-phosphate 3-phosphatidyltransferase | Glycerol-3-phosphate + CDP-1,2-dianteisopentadecanoylglycerol <=> CMP + Dianteisopentadecanoylphosphatidylglycerophosphate | cytosol | 2.7.8.5 | SYNPCC7002_RS04380 | -
anteisopentadecanoyl-Diacylglycerol kinase | ATP + 1,2-Dianteisopentadecanoyl-sn-glycerol <=> ADP + 1,2-dianteisopentadecanoyl-sn-glycerol 3-phosphate | cytosol | 2.7.1.107 | SYNPCC7002_RS08830 | -
12-methyl-tridecanoyl-ACP:[acyl-carrier-protein] transferase | CoA + 2 H+ + 12-methyl-tridecanoyl-ACP <=> fa1coa + ACP | cytosol | 2.3.1.0 | SYNPCC7002_RS12690 | -
isotetradecanoyl-1-acylglycerol-3-phosphate O-acyltransferase | fa1coa + 1-isotetradecanoyl-sn-glycerol 3-phosphate => CoA + H+ + 1,2-diisotetradecanoyl-sn-glycerol 3-phosphate | cytosol | 2.3.1.51 | SYNPCC7002_RS11875 | -
isotetradecanoyl-phosphatidate cytidylyltransferase | CTP + 1,2-diisotetradecanoyl-sn-glycerol 3-phosphate <=> PPi + H+ + CDP-1,2-diisotetradecanoylglycerol | cytosol | 2.7.7.41 | SYNPCC7002_RS12300 | -
isotetradecanoyl-CDPdiacylglycerol:sn-glycerol-3-phosphate 3-phosphatidyltransferase | Glycerol-3-phosphate + CDP-1,2-diisotetradecanoylglycerol <=> CMP + Diisotetradecanoylphosphatidylglycerophosphate | cytosol | 2.7.8.5 | SYNPCC7002_RS04380 | -
isotetradecanoyl-Diacylglycerol kinase | ATP + 1,2-Diisotetradecanoyl-sn-glycerol <=> ADP + 1,2-diisotetradecanoyl-sn-glycerol 3-phosphate | cytosol | 2.7.1.107 | SYNPCC7002_RS08830 | -
isotetradecanoyl-glycerol-3-phosphate O-acyltransferase | Glycerol-3-phosphate + fa1coa => CoA + 1-isotetradecanoyl-sn-glycerol 3-phosphate | cytosol | 2.3.1.15 | SYNPCC7002_RS05035 and SYNPCC7002_RS02615 | -
15-methyl-hexa-decanoyl-ACP:[acyl-carrier-protein] transferase | CoA + 2 H+ + 15-methyl-hexa-decanoyl-ACP <=> fa11coa + ACP | cytosol | 2.3.1.0 | SYNPCC7002_RS12690 | -
isoheptadecanoyl-glycerol-3-phosphate O-acyltransferase | Glycerol-3-phosphate + fa11coa => CoA + 1-isoheptadecanoyl-sn-glycerol 3-phosphate | cytosol | 2.3.1.15 | SYNPCC7002_RS05035 and SYNPCC7002_RS02615 | -
isoheptadecanoyl-1-acylglycerol-3-phosphate O-acyltransferase | fa11coa + 1-isoheptadecanoyl-sn-glycerol 3-phosphate => CoA + H+ + 1,2-diisoheptadecanoyl-sn-glycerol 3-phosphate | cytosol | 2.3.1.51 | SYNPCC7002_RS11875 | -
isoheptadecanoyl-Diacylglycerol kinase | ATP + 1,2-Diisoheptadecanoyl-sn-glycerol <=> ADP + 1,2-diisoheptadecanoyl-sn-glycerol 3-phosphate | cytosol | 2.7.1.107 | SYNPCC7002_RS08830 | -
isoheptadecanoyl-phosphatidate cytidylyltransferase | CTP + 1,2-diisoheptadecanoyl-sn-glycerol 3-phosphate <=> PPi + H+ + CDP-1,2-diisoheptadecanoylglycerol | cytosol | 2.7.7.41 | SYNPCC7002_RS12300 | -
isoheptadecanoyl-CDPdiacylglycerol:sn-glycerol-3-phosphate 3-phosphatidyltransferase | Glycerol-3-phosphate + CDP-1,2-diisoheptadecanoylglycerol <=> CMP + Diisoheptadecanoylphosphatidylglycerophosphate | cytosol | 2.7.8.5 | SYNPCC7002_RS04380 | -
isoheptadecanoyl-Phosphatidylglycerophosphate phosphohydrolase | H2O + Diisoheptadecanoylphosphatidylglycerophosphate => Phosphate + H+ + Diisoheptadecanoylphosphatidylglycerol | cytosol | 3.1.3.27 | - | -
isoheptadecanoyl-cardiolipin synthase | 2 Diisoheptadecanoylphosphatidylglycerol => Glycerol + Isoheptadecanoylcardiolipin (B. subtilis) | cytosol | - | - | -
isoheptadecanoyl-CDPdiacylglycerol-serine O-phosphatidyltransferase | L-Serine + CDP-1,2-diisoheptadecanoylglycerol => CMP + 2 H+ + Diisoheptadecanoylphosphatidylserine | cytosol | 2.7.8.8 | - | -
isoheptadecanoyl-phosphatidylserine decarboxylase | 2 H+ + Diisoheptadecanoylphosphatidylserine => CO2 + Diisoheptadecanoylphosphatidylethanolamine | cytosol | 4.1.1.65 | - | -
3-methylbutanoyl-CoA:[acyl-carrier-protein] transferase | Isovaleryl-CoA + ACP <=> CoA + H+ + isovaleryl-ACP | cytosol | 2.3.1.0 | SYNPCC7002_RS12690 | -
3-methylbutanoyl-ACP:malonyl-[acyl-carrier-protein] C-acyltransferase (decarboxylating) | Malonyl-acyl-carrierprotein- + isovaleryl-ACP => CO2 + ACP + 5-methyl-3-oxo-hexanoyl-ACP | cytosol | 2.3.1.0 | SYNPCC7002_RS05100 and SYNPCC7002_RS02610 and SYNPCC7002_RS05000 | -
5-methyl-3-oxo-hexanoyl-ACP:NADP+ oxidoreductase | NADPH + H+ + 5-methyl-3-oxo-hexanoyl-ACP <=> NADP + 5-methyl-3-hydroxy-hexanoyl-ACP | cytosol | 1.1.1.0 | SYNPCC7002_RS11730 | -
5-methyl-3-hydroxy-hexanoyl-ACP hydro-lyase | 5-methyl-3-hydroxy-hexanoyl-ACP => H2O + 5-methyl-trans-hex-2-enoyl-ACP | cytosol | 4.2.1.0 | - | -
5-methyl-trans-hex-2-enoyl-ACP:NAD+ oxidoreductase (A-specific) | NADH + H+ + 5-methyl-trans-hex-2-enoyl-ACP => NAD + 5-methyl-hexanoyl-ACP | cytosol | 1.3.1.0 | SYNPCC7002_RS08395 | -
5-methyl-hexanoyl-ACP:malonyl-[acyl-carrier-protein] C-acyltransferase (decarboxylating) | Malonyl-acyl-carrierprotein- + 5-methyl-hexanoyl-ACP => CO2 + ACP + 7-methyl-3-oxo-octanoyl-ACP | cytosol | 2.3.1.0 | SYNPCC7002_RS05100 and SYNPCC7002_RS02610 and SYNPCC7002_RS05000 | -
7-methyl-3-oxo-octanoyl-ACP:NADP+ oxidoreductase | NADPH + H+ + 7-methyl-3-oxo-octanoyl-ACP <=> NADP + 7-methyl-3-hydroxy-octanoyl-ACP | cytosol | 1.1.1.0 | SYNPCC7002_RS11730 | -
7-methyl-3-hydroxy-octanoyl-ACP hydro-lyase | 7-methyl-3-hydroxy-octanoyl-ACP => H2O + 7-methyl-trans-oct-2-enoyl-ACP | cytosol | 4.2.1.0 | - | -
7-methyl-trans-oct-2-enoyl-ACP:NAD+ oxidoreductase (A-specific) | NADH + H+ + 7-methyl-trans-oct-2-enoyl-ACP => NAD + 7-methyl-octanoyl-ACP | cytosol | 1.3.1.0 | SYNPCC7002_RS08395 | -
7-methyl-octanoyl-ACP:malonyl-[acyl-carrier-protein] C-acyltransferase (decarboxylating) | Malonyl-acyl-carrierprotein- + 7-methyl-octanoyl-ACP => CO2 + ACP + 9-methyl-3-oxo-decanoyl-ACP | cytosol | 2.3.1.0 | SYNPCC7002_RS05100 and SYNPCC7002_RS02610 and SYNPCC7002_RS05000 | -
9-methyl-3-oxo-decanoyl-ACP:NADP+ oxidoreductase | NADPH + H+ + 9-methyl-3-oxo-decanoyl-ACP <=> NADP + 9-methyl-3-hydroxy-decanoyl-ACP | cytosol | 1.1.1.0 | SYNPCC7002_RS11730 | -
9-methyl-3-hydroxy-decanoyl-ACP hydro-lyase | 9-methyl-3-hydroxy-decanoyl-ACP => H2O + 9-methyl-trans-dec-2-enoyl-ACP | cytosol | 4.2.1.0 | - | -
9-methyl-trans-dec-2-enoyl-ACP:NAD+ oxidoreductase (A-specific) | NADH + H+ + 9-methyl-trans-dec-2-enoyl-ACP => NAD + 9-methyl-decanoyl-ACP | cytosol | 1.3.1.0 | SYNPCC7002_RS08395 | -
9-methyl-decanoyl-ACP:malonyl-[acyl-carrier-protein] C-acyltransferase (decarboxylating) | Malonyl-acyl-carrierprotein- + 9-methyl-decanoyl-ACP => CO2 + ACP + 11-methyl-3-oxo-dodecanoyl-ACP | cytosol | 2.3.1.0 | SYNPCC7002_RS05100 and SYNPCC7002_RS02610 and SYNPCC7002_RS05000 | -
11-methyl-3-oxo-dodecanoyl-ACP:NADP+ oxidoreductase | NADPH + H+ + 11-methyl-3-oxo-dodecanoyl-ACP <=> NADP + 11-methyl-3-hydroxy-dodecanoyl-ACP | cytosol | 1.1.1.0 | SYNPCC7002_RS11730 | -
11-methyl-3-hydroxy-dodecanoyl-ACP hydro-lyase | 11-methyl-3-hydroxy-dodecanoyl-ACP => H2O + 11-methyl-trans-dodec-2-enoyl-ACP | cytosol | 4.2.1.0 | - | -
11-methyl-trans-dodec-2-enoyl-ACP:NAD+ oxidoreductase (A-specific) | NADH + H+ + 11-methyl-trans-dodec-2-enoyl-ACP => NAD + 11-methyl-dodecanoyl-ACP | cytosol | 1.3.1.0 | SYNPCC7002_RS08395 | -
11-methyl-dodecanoyl-ACP:malonyl-[acyl-carrier-protein] C-acyltransferase (decarboxylating) | Malonyl-acyl-carrierprotein- + 11-methyl-dodecanoyl-ACP => CO2 + ACP + 13-methyl-3-oxo-tetra-decanoyl-ACP | cytosol | 2.3.1.0 | SYNPCC7002_RS05100 and SYNPCC7002_RS02610 and SYNPCC7002_RS05000 | -
13-methyl-3-oxo-tetra-decanoyl-ACP:NADP+ oxidoreductase | NADPH + H+ + 13-methyl-3-oxo-tetra-decanoyl-ACP <=> NADP + 13-methyl-3-hydroxy-tetra-decanoyl-ACP | cytosol | 1.1.1.0 | SYNPCC7002_RS11730 | -
13-methyl-3-hydroxy-tetra-decanoyl-ACP hydro-lyase | 13-methyl-3-hydroxy-tetra-decanoyl-ACP => H2O + 13-methyl-trans-tetra-dec-2-enoyl-ACP | cytosol | 4.2.1.0 | - | -
13-methyl-trans-tetra-dec-2-enoyl-ACP:NAD+ oxidoreductase (A-specific) | NADH + H+ + 13-methyl-trans-tetra-dec-2-enoyl-ACP => NAD + 13-methyl-tetra-decanoyl-ACP | cytosol | 1.3.1.0 | SYNPCC7002_RS08395 | -
13-methyl-tetra-decanoyl-ACP:malonyl-[acyl-carrier-protein] C-acyltransferase (decarboxylating) | Malonyl-acyl-carrierprotein- + 13-methyl-tetra-decanoyl-ACP => CO2 + ACP + 15-methyl-3-oxo-hexa-decanoyl-ACP | cytosol | 2.3.1.0 | SYNPCC7002_RS05100 and SYNPCC7002_RS02610 and SYNPCC7002_RS05000 | -
15-methyl-3-oxo-hexa-decanoyl-ACP:NADP+ oxidoreductase | NADPH + H+ + 15-methyl-3-oxo-hexa-decanoyl-ACP <=> NADP + 15-methyl-3-hydroxy-hexa-decanoyl-ACP | cytosol | 1.1.1.0 | SYNPCC7002_RS11730 | -
15-methyl-3-hydroxy-hexa-decanoyl-ACP hydro-lyase | 15-methyl-3-hydroxy-hexa-decanoyl-ACP => H2O + 15-methyl-trans-hexa-dec-2-enoyl-ACP | cytosol | 4.2.1.0 | - | -
15-methyl-trans-hexa-dec-2-enoyl-ACP:NAD+ oxidoreductase (A-specific) | NADH + H+ + 15-methyl-trans-hexa-dec-2-enoyl-ACP => NAD + 15-methyl-hexa-decanoyl-ACP | cytosol | 1.3.1.0 | SYNPCC7002_RS08395 | -
4-methyl-3-oxo-pentanoyl-ACP:NADP+ oxidoreductase | NADPH + H+ + 4-methyl-3-oxo-pentanoyl-ACP <=> NADP + 4-methyl-3-hydroxy-pentanoyl-ACP | cytosol | 1.1.1.0 | SYNPCC7002_RS11730 | -
4-methyl-3-oxo-hexanoyl-ACP:NADP+ oxidoreductase | NADPH + H+ + 4-methyl-3-oxo-hexanoyl-ACP <=> NADP + 4-methyl-3-hydroxy-hexanoyl-ACP | cytosol | 1.1.1.0 | SYNPCC7002_RS11730 | -
4-methyl-3-hydroxy-hexanoyl-ACP hydro-lyase | 4-methyl-3-hydroxy-hexanoyl-ACP => H2O + 4-methyl-trans-hex-2-enoyl-ACP | cytosol | 4.2.1.0 | - | -
4-methyl-trans-hex-2-enoyl-ACP:NAD+ oxidoreductase (A-specific) | NADH + H+ + 4-methyl-trans-hex-2-enoyl-ACP => NAD + 4-methyl-hexanoyl-ACP | cytosol | 1.3.1.0 | SYNPCC7002_RS08395 | -
4-methyl-hexanoyl-ACP:malonyl-[acyl-carrier-protein] C-acyltransferase (decarboxylating) | Malonyl-acyl-carrierprotein- + 4-methyl-hexanoyl-ACP => CO2 + ACP + 6-methyl-3-oxo-octanoyl-ACP | cytosol | 2.3.1.0 | SYNPCC7002_RS05100 and SYNPCC7002_RS02610 and SYNPCC7002_RS05000 | -
6-methyl-3-oxo-octanoyl-ACP:NADP+ oxidoreductase | NADPH + H+ + 6-methyl-3-oxo-octanoyl-ACP <=> NADP + 6-methyl-3-hydroxy-octanoyl-ACP | cytosol | 1.1.1.0 | SYNPCC7002_RS11730 | -
6-methyl-3-hydroxy-octanoyl-ACP hydro-lyase | 6-methyl-3-hydroxy-octanoyl-ACP => H2O + 6-methyl-trans-oct-2-enoyl-ACP | cytosol | 4.2.1.0 | - | -
6-methyl-trans-oct-2-enoyl-ACP:NAD+ oxidoreductase (A-specific) | NADH + H+ + 6-methyl-trans-oct-2-enoyl-ACP => NAD + 6-methyl-octanoyl-ACP | cytosol | 1.3.1.0 | SYNPCC7002_RS08395 | -
6-methyl-octanoyl-ACP:malonyl-[acyl-carrier-protein] C-acyltransferase (decarboxylating) | Malonyl-acyl-carrierprotein- + 6-methyl-octanoyl-ACP => CO2 + ACP + 8-methyl-3-oxo-decanoyl-ACP | cytosol | 2.3.1.0 | SYNPCC7002_RS05100 and SYNPCC7002_RS02610 and SYNPCC7002_RS05000 | -
8-methyl-3-oxo-decanoyl-ACP:NADP+ oxidoreductase | NADPH + H+ + 8-methyl-3-oxo-decanoyl-ACP <=> NADP + 8-methyl-3-hydroxy-decanoyl-ACP | cytosol | 1.1.1.0 | SYNPCC7002_RS11730 | -
8-methyl-3-hydroxy-decanoyl-ACP hydro-lyase | 8-methyl-3-hydroxy-decanoyl-ACP => H2O + 8-methyl-trans-dec-2-enoyl-ACP | cytosol | 4.2.1.0 | - | -
8-methyl-trans-dec-2-enoyl-ACP:NAD+ oxidoreductase (A-specific) | NADH + H+ + 8-methyl-trans-dec-2-enoyl-ACP => NAD + 8-methyl-decanoyl-ACP | cytosol | 1.3.1.0 | SYNPCC7002_RS08395 | -
8-methyl-decanoyl-ACP:malonyl-[acyl-carrier-protein] C-acyltransferase (decarboxylating) | Malonyl-acyl-carrierprotein- + 8-methyl-decanoyl-ACP => CO2 + ACP + 10-methyl-3-oxo-dodecanoyl-ACP | cytosol | 2.3.1.0 | SYNPCC7002_RS05100 and SYNPCC7002_RS02610 and SYNPCC7002_RS05000 | -
10-methyl-3-oxo-dodecanoyl-ACP:NADP+ oxidoreductase | NADPH + H+ + 10-methyl-3-oxo-dodecanoyl-ACP <=> NADP + 10-methyl-3-hydroxy-dodecanoyl-ACP | cytosol | 1.1.1.0 | SYNPCC7002_RS11730 | -